RNA polymerase in Hoyosella subflava DQS3-9A1

Genome GCF_000214175.1 (Actinomycetota); 7 of 16 orthologous groups present.

- RpoA, DNA-directed RNA polymerase, alpha subunit/40 kD subunit (COG0202): AS9A_RS02430 (WP_013805304.1, 353 aa)
- RpoB, DNA-directed RNA polymerase, beta subunit/140 kD subunit (COG0085): AS9A_RS02110 (WP_041451404.1, 1157 aa)
- RpoC, DNA-directed RNA polymerase, beta' subunit/160 kD subunit (COG0086): AS9A_RS02115 (WP_013805239.1, 1317 aa)
- RpoD, DNA-directed RNA polymerase, sigma subunit (sigma70/sigma32) (COG0568): AS9A_RS08465 (WP_013806554.1, 327 aa), AS9A_RS08500 (WP_013806562.1, 503 aa)
- RpoE, DNA-directed RNA polymerase specialized sigma subunit, sigma24 family (COG1595): AS9A_RS00905 (WP_013804997.1, 311 aa), AS9A_RS01600 (WP_041450778.1, 201 aa), AS9A_RS05075 (WP_013805851.1, 199 aa), AS9A_RS06690 (WP_013806185.1, 346 aa), AS9A_RS10515 (WP_237707907.1, 349 aa), AS9A_RS11290 (WP_013807137.1, 291 aa), AS9A_RS11565 (WP_192808152.1, 160 aa), AS9A_RS12175 (WP_013807322.1, 167 aa), AS9A_RS12370 (WP_041451888.1, 181 aa), AS9A_RS13045 (WP_013807508.1, 292 aa), AS9A_RS13545 (WP_013807613.1, 207 aa), AS9A_RS16040 (WP_049793927.1, 221 aa), AS9A_RS18105 (WP_083826591.1, 260 aa), AS9A_RS19280 (WP_041452249.1, 192 aa), AS9A_RS21860 (WP_272942025.1, 200 aa), AS9A_RS22275 (WP_013798122.1, 226 aa)
- RpoZ, DNA-directed RNA polymerase, subunit K/omega (COG1758): AS9A_RS09005 (WP_013806660.1, 97 aa)
- FliA, DNA-directed RNA polymerase specialized sigma subunit (COG1191): AS9A_RS06725 (WP_013806192.1, 253 aa), AS9A_RS20730 (WP_013809117.1, 254 aa)
Not found in this genome: RpoE (COG3343), RpoEps (COG5503), RpoF (COG1460), RpoN (COG1508), RPB5 (COG2012), RPB7 (COG1095), RPB9 (COG1594), RPB11 (COG1761), RPC10 (COG1996)
